Teichoic acid biosynthesis in Companilactobacillus farciminis

Class: Cell wall biogenesis. Proteins placed by automatic annotation (unreviewed entries).

Member: N-acetylglucosaminyldiphosphoundecaprenol N-acetyl-beta-D-mannosaminyltransferase (EC 2.4.1.187). Genes: C5L30_001345 (A0A4R5NH45)
  UDP-N-acetyl-alpha-D-mannosamine + N-acetyl-alpha-D-glucosaminyl-di-trans,octa-cis-undecaprenyl diphosphate = N-acetyl-beta-D-mannosaminyl-(1->4)-N-acetyl-alpha-D-glucosaminyl di-trans,octa-cis-undecaprenyl diphosphate + UDP + H(+) [RHEA:16053]
